Organism: Chlamydomonas incerta. Proteins placed by automatic annotation (unreviewed entries).

Member: mRNA 5'-phosphatase (EC 3.6.1.74); mRNA (guanine-N(7))-methyltransferase (EC 2.1.1.56). Genes: HXX76_014123 (A0A835SQI8)
  a 5'-end triphospho-ribonucleoside in mRNA + H2O = a 5'-end diphospho-ribonucleoside in mRNA + phosphate + H(+) [RHEA:67004]
  a 5'-end (5'-triphosphoguanosine)-ribonucleoside in mRNA + S-adenosyl-L-methionine = a 5'-end (N(7)-methyl 5'-triphosphoguanosine)-ribonucleoside in mRNA + S-adenosyl-L-homocysteine [RHEA:67008]

Pathway: mRNA capping (mrna processing) in Chlamydomonas incerta.
